Pseudoalteromonas rubra S4059

Carbohydrate-active enzymes of this genome, by CAZy family (locus or protein name [GenBank protein]).
Taxonomy ID: 43658
Lineage: cellular organisms; Bacteria; Pseudomonadati; Pseudomonadota; Gammaproteobacteria; Alteromonadales; Pseudoalteromonadaceae; Pseudoalteromonas
Glycoside Hydrolases (GH) in 46 proteins; GlycosylTransferases (GT) in 31 proteins; Polysaccharide Lyases (PL) in 1 proteins; Carbohydrate Esterases (CE) in 3 proteins; Auxiliary Activitys (AA) in 2 proteins; Carbohydrate-Binding Modules (CBM) in 30 proteins

GH3
  CWC22_002380 [QPB81910.1]
  CWC22_020005 [QPB85311.1]
  CWC22_022170 [QPB85715.1]
GH13
  CWC22_009285 [QPB83169.1]
  CWC22_009300 [QPB83172.1]
  CWC22_021705 [QPB85628.1]
GH15
  CWC22_009310 [QPB83174.1]
GH16
  CWC22_020020 [QPB85314.1]
GH18
  CWC22_010195 [QPB83340.1]
GH18+CBM5
  CWC22_024065 [QPB86075.1]
GH18+CBM5+CBM5
  CWC22_009065 [QPB83128.1]
GH19
  CWC22_010785 [QPB83444.1]
GH20
  CWC22_022280 [QPB85736.1]
  CWC22_015460 [QPB84305.1]
  CWC22_017415 [QPB85206.1]
GH23
  CWC22_003425 (MltF) [QPB82109.1]
  CWC22_012840 [QPB83832.1]
  CWC22_000055 [QPB85057.1]
GH23+CBM50+CBM50
  CWC22_019265 [QPB85009.1]
  CWC22_002590 [QPB85084.1]
GH23+CBM50+CBM50+CBM50
  CWC22_014555 [QPB84142.1]
GH24
  CWC22_007305 [QPB82814.1]
  CWC22_005570 [QPB82483.1]
GH25
  CWC22_021835 [QPB85652.1]
GH37
  CWC22_020135 [QPB85337.1]
GH73
  CWC22_006280 (FlgJ) [QPB82620.1]
GH77
  CWC22_019655 (MalQ) [QPB85246.1]
GH92
  CWC22_010875 [QPB83462.1]
  CWC22_023995 [QPB86062.1]
GH97
  CWC22_001090 [QPB81683.1]
GH103
  CWC22_024155 [QPB86092.1]
GH109
  CWC22_015985 [QPB84403.1]
GH171
  CWC22_014995 [QPB84222.1]
GHnc
  CWC22_013585 [QPB83967.1]
  CWC22_013845 [QPB84015.1]
  CWC22_011570 [QPB85148.1]
  CWC22_014210 [QPB84082.1]
  CWC22_012775 (MltG) [QPB85157.1]
GT1
  CWC22_000935 [QPB81653.1]
GT2
  CWC22_011985 [QPB83672.1]
  CWC22_023195 [QPB85910.1]
  CWC22_017370 [QPB84653.1]
  CWC22_015645 [QPB84340.1]
  CWC22_015690 [QPB84348.1]
  CWC22_017375 [QPB84654.1]
  CWC22_023185 [QPB85908.1]
GT4
  CWC22_017360 (fragment) [QPB84651.1]
  CWC22_017235 [QPB84629.1]
GT5
  CWC22_019630 [QPB85241.1]
GT9
  CWC22_002350 [QPB81905.1]
  CWC22_003485 [QPB82120.1]
GT19
  CWC22_006920 (LpxB) [QPB82742.1]
GT25
  CWC22_002345 [QPB85081.1]
GT26
  CWC22_015660 [QPB84343.1]
GT28
  CWC22_017470 (MurG) [QPB84670.1]
  CWC22_023205 [QPB85912.1]
GT30
  CWC22_003460 [QPB82116.1]
GT35
  CWC22_019640 (GlgP) [QPB85243.1]
GT51
  CWC22_000995 [QPB81664.1]
  CWC22_003665 (MrcB) [QPB82156.1]
  CWC22_015105 (PbpC) [QPB85178.1]
GT60
  CWC22_002195 [QPB81877.1]
GT113
  CWC22_022535 [QPB85784.1]
GT119
  CWC22_017475 (FtsW) [QPB84671.1]
  CWC22_014205 (RodA) [QPB84081.1]
GTnc
  CWC22_020600 [QPB85425.1]
  CWC22_017315 [QPB84642.1]
  CWC22_006480 [QPB82656.1]
  CWC22_002190 [QPB81876.1]
PL8
  CWC22_022885 [QPB85849.1]
CE9
  CWC22_008625 (NagA) [QPB83052.1]
CE11
  CWC22_017440 (LpxC) [QPB84665.1]
CEnc
  CWC22_020525 [QPB85411.1]
AA10+CBM5
  CWC22_024070 [QPB86076.1]
AA10+CBM5+CBM5
  CWC22_009060 [QPB83127.1]
CBM2
  CWC22_022945 [QPB85861.1]
CBM2+CBM2
  CWC22_022940 [QPB85860.1]
CBM5
  CWC22_020825 [QPB85460.1]
  CWC22_002390 [QPB81912.1]
  CWC22_019135 [QPB84985.1]
  CWC22_022810 [QPB85835.1]
  CWC22_019760 [QPB85264.1]
CBM5+CBM5
  CWC22_009070 [QPB83129.1]
  CWC22_022515 [QPB85780.1]
CBM5+CBM73+GH18
  CWC22_013365 [QPB85160.1]
CBM5+GH18
  CWC22_008790 [QPB83077.1]
CBM5+GH18+CBM5
  CWC22_009055 [QPB83126.1]
  CWC22_024075 [QPB86077.1]
CBM5+GH19
  CWC22_021955 [QPB85676.1]
CBM5+GH5
  CWC22_022555 [QPB85787.1]
CBM6
  CWC22_015185 [QPB85179.1]
CBM32
  CWC22_022405 [QPB85760.1]
CBM48+GH13
  CWC22_019645 (GlgX) [QPB85244.1]
  CWC22_019650 (GlgB) [QPB85245.1]
CBM50
  CWC22_016145 [QPB84432.1]
  CWC22_016455 [QPB84493.1]
  CWC22_000110 [QPB81511.1]